Organism: Vibrio sagamiensis NBRC 104589. Proteins placed by automatic annotation (unreviewed entries).

Sub-pathway: prephenate from chorismate
Step 1 of 1: chorismate mutase (EC 5.4.99.5); prephenate dehydrogenase (EC 1.3.1.12). Genes: VSA01S_02590 (A0A511QA44)
  chorismate = prephenate [RHEA:13897]
  prephenate + NAD(+) = 3-(4-hydroxyphenyl)pyruvate + CO2 + NADH [RHEA:13869]
Step 1 of 1: chorismate mutase (EC 5.4.99.5); prephenate dehydratase (EC 4.2.1.51). Genes: VSA01S_02530 (A0A511QA16)
  chorismate = prephenate [RHEA:13897]
  prephenate + H(+) = 3-phenylpyruvate + CO2 + H2O [RHEA:21648]

Not placed at a step:
Other members. Genes: VSA01S_05170 (A0A511QAV7)

Pathway: prephenate biosynthesis (metabolic intermediate biosynthesis) in Vibrio sagamiensis NBRC 104589.
